N(7)-methylguanine-tRNA biosynthesis in Megasphaera micronuciformis F0359

Class: tRNA modification. Proteins placed by automatic annotation (unreviewed entries).

Member: tRNA (guanine(46)-N(7))-methyltransferase (EC 2.1.1.33). Genes: trmB (HMPREF9429_00489, E2ZAM5)
  guanosine(46) in tRNA + S-adenosyl-L-methionine = N(7)-methylguanosine(46) in tRNA + S-adenosyl-L-homocysteine [RHEA:42708]
